Heme A biosynthesis in Celeribacter marinus

Class: Porphyrin-containing compound metabolism. Proteins placed by automatic annotation (unreviewed entries).

Sub-pathway: heme A from heme O
Step 1 of 1: heme a synthase (EC 1.17.99.9). Genes: ctaA (IMCC12053_560, A0A0N9ZDX8)
  Fe(II)-heme o + 2 A + H2O = Fe(II)-heme a + 2 AH2 [RHEA:63388]
